MapMan bin: Chromatin organisation > nucleosome remodeling > ALC1 chromatin remodeling complex
Species: Lolium perenne
Database: MapMan bin assignment (PLAZA 5.0)
Identifier: 12.4.5
Parent bin: Chromatin organisation > nucleosome remodeling
Child terms with annotated genes: Chromatin organisation > nucleosome remodeling > ALC1 chromatin remodeling complex > ATPase component ALC1 (1)

Chromatin organisation > nucleosome remodeling > ALC1 chromatin remodeling complex > ATPase component ALC1 (1):
V3.Lp_chr4_0G28984
